Purine metabolism - Alternaria dauci
KEGG pathway adac00230
Organism: Alternaria dauci (Eukaryotes > Fungi > Ascomycetes > Dothideomycetes)
Projected from a reference pathway through KEGG orthologs, so not all of it need apply to this organism.
Class: Metabolism > Nucleotide metabolism

Adenine ribonucleotide degradation, AMP => Urate (module M00958, complete in this genome)
1. AMP => IMP. AMP + H2O <=> IMP + Ammonia (R00181, EC 3.5.4.6). Catalysed by AMP deaminase: ACET3X_006747 (96087069).
2. IMP => Inosine. IMP + H2O <=> Inosine + Orthophosphate (R01126, EC 3.1.3.5, 3.1.3.99, 3.1.3.-). Catalysed by 5'/3'-nucleotidase: ACET3X_002593 (96082915); IMP and pyridine-specific 5'-nucleotidase: ACET3X_000757 (96081079).
3. From the substrate of step 1: AMP => Adenosine. AMP + H2O <=> Adenosine + Orthophosphate (R00183, EC 3.1.3.5). Catalysed by 5'/3'-nucleotidase: ACET3X_002593.
4. Adenosine => Inosine. Adenosine + H2O <=> Inosine + Ammonia (R01560, EC 3.5.4.4). Catalysed by adenosine deaminase: ACET3X_001466 (96081788); adenosine deaminase CECR1: ACET3X_004502 (96084824), ACET3X_007073 (96087395).
5. Inosine <=> Hypoxanthine. Inosine + Orthophosphate <=> Hypoxanthine + alpha-D-Ribose 1-phosphate (R01863, EC 2.4.2.1). Catalysed by purine-nucleoside phosphorylase: ACET3X_008469 (96088791).
6. Hypoxanthine => Xanthine. Hypoxanthine + NAD+ + H2O <=> Xanthine + NADH + H+ (R01768, EC 1.17.1.4). Catalysed by xanthine dehydrogenase/oxidase: ACET3X_007050 (96087372), ACET3X_008854 (96089176). Alternatively: Hypoxanthine + Oxygen + H2O <=> Xanthine + Hydrogen peroxide (R01769, EC 1.17.3.2). Catalysed by xanthine dehydrogenase/oxidase: ACET3X_007050, ACET3X_008854.
7. Xanthine => Urate. Xanthine + NAD+ + H2O <=> Urate + NADH + H+ (R02103, EC 1.17.1.4). Catalysed by xanthine dehydrogenase/oxidase: ACET3X_007050, ACET3X_008854. Alternatively: Xanthine + H2O + Oxygen <=> Urate + Hydrogen peroxide (R02107, EC 1.17.3.2). Catalysed by xanthine dehydrogenase/oxidase: ACET3X_007050, ACET3X_008854.

Guanine ribonucleotide biosynthesis, IMP => GDP,GTP (module M00050, complete in this genome)
1. IMP => Xanthosine 5'-phosphate. IMP + NAD+ + H2O <=> Xanthosine 5'-phosphate + NADH + H+ (R01130, EC 1.1.1.205). Catalysed by IMP dehydrogenase: ACET3X_002210 (96082532).
2. Xanthosine 5'-phosphate => GMP. ATP + Xanthosine 5'-phosphate + Ammonia <=> AMP + Diphosphate + GMP (R01230, EC 6.3.5.2). Catalysed by GMP synthase (glutamine-hydrolysing): ACET3X_002852 (96083174). Alternatively: ATP + Xanthosine 5'-phosphate + L-Glutamine + H2O <=> AMP + Diphosphate + GMP + L-Glutamate (R01231, EC 6.3.5.2). Catalysed by GMP synthase (glutamine-hydrolysing): ACET3X_002852.
3. GMP <=> GDP. ATP + GMP <=> ADP + GDP (R00332, EC 2.7.4.8). Catalysed by guanylate kinase: ACET3X_003885 (96084207).
4. GDP <=> GTP. ATP + GDP <=> ADP + GTP (R00330, EC 2.7.4.6). Catalysed by nucleoside-diphosphate kinase: ACET3X_003164 (96083486).

Guanine ribonucleotide degradation, GMP => Urate (module M00959, complete in this genome)
1. GMP => Guanosine. GMP + H2O <=> Guanosine + Orthophosphate (R01227, EC 3.1.3.5). Catalysed by 5'/3'-nucleotidase: ACET3X_002593.
2. Guanosine <=> Guanine. Guanosine + Orthophosphate <=> Guanine + alpha-D-Ribose 1-phosphate (R02147, EC 2.4.2.1). Catalysed by purine-nucleoside phosphorylase: ACET3X_008469.
3. Guanine => Xanthine. Guanine + H2O <=> Xanthine + Ammonia (R01676, EC 3.5.4.3). Catalysed by guanine deaminase: ACET3X_000252 (96080574).
4. Xanthine => Urate. Reaction R02103 (ACET3X_007050, ACET3X_008854), as in step 7 of module M00958. Alternatively: Reaction R02107 (ACET3X_007050, ACET3X_008854), as in step 7 of module M00958.

Deoxyribonucleotide biosynthesis, ADP/GDP/CDP/UDP => dATP/dGTP/dCTP/dUTP (module M00053, complete in this genome)
1. ADP => dADP. dADP + Thioredoxin disulfide + H2O <=> Thioredoxin + ADP (R02017, EC 1.17.4.1). Catalysed by ribonucleoside-diphosphate reductase subunit M1: ACET3X_003839 (96084161); ribonucleoside-diphosphate reductase subunit M2: ACET3X_004361 (96084683).
2. dADP <=> dATP. ATP + dADP <=> ADP + dATP (R01137, EC 2.7.4.6). Catalysed by nucleoside-diphosphate kinase: ACET3X_003164.
3. New starting compound: GDP => dGDP. dGDP + Thioredoxin disulfide + H2O <=> GDP + Thioredoxin (R02019, EC 1.17.4.1). Catalysed by ribonucleoside-diphosphate reductase subunit M1: ACET3X_003839; ribonucleoside-diphosphate reductase subunit M2: ACET3X_004361.
4. dGDP <=> dGTP. ATP + dGDP <=> ADP + dGTP (R01857, EC 2.7.4.6). Catalysed by nucleoside-diphosphate kinase: ACET3X_003164.
5. New starting compound: CDP => dCDP. dCDP + Thioredoxin disulfide + H2O <=> Thioredoxin + CDP (R02024, EC 1.17.4.1). Catalysed by ribonucleoside-diphosphate reductase subunit M1: ACET3X_003839; ribonucleoside-diphosphate reductase subunit M2: ACET3X_004361.
6. dCDP => dCTP. ATP + dCDP <=> ADP + dCTP (R02326, EC 2.7.4.6). Catalysed by nucleoside-diphosphate kinase: ACET3X_003164.
7. New starting compound: UDP => dUDP. dUDP + Thioredoxin disulfide + H2O <=> Thioredoxin + UDP (R02018, EC 1.17.4.1). Catalysed by ribonucleoside-diphosphate reductase subunit M1: ACET3X_003839; ribonucleoside-diphosphate reductase subunit M2: ACET3X_004361.
8. dUDP => dUTP. ATP + dUDP <=> ADP + dUTP (R02331, EC 2.7.4.6). Catalysed by nucleoside-diphosphate kinase: ACET3X_003164.

De novo purine biosynthesis, PRPP + glutamine => IMP (module M00048, partly present)
1. 5-Phospho-alpha-D-ribose 1-diphosphate + L-Glutamine => 5-Phosphoribosylamine. 5-Phosphoribosylamine + Diphosphate + L-Glutamate <=> L-Glutamine + 5-Phospho-alpha-D-ribose 1-diphosphate + H2O (R01072, EC 2.4.2.14). Catalysed by amidophosphoribosyltransferase: ACET3X_009116 (96089438).
2. 5-Phosphoribosylamine => 5'-Phosphoribosylglycinamide. ATP + 5-Phosphoribosylamine + Glycine <=> ADP + Orthophosphate + 5'-Phosphoribosylglycinamide (R04144, EC 6.3.4.13). Catalysed by phosphoribosylamine--glycine ligase / phosphoribosylformylglycinamidine cyclo-ligase: ACET3X_008484 (96088806).
3. 5'-Phosphoribosylglycinamide => 5'-Phosphoribosyl-N-formylglycinamide. Reaction R04325 or R06974. No gene is listed for this step.
4. 5'-Phosphoribosyl-N-formylglycinamide => 2-(Formamido)-N1-(5'-phosphoribosyl)acetamidine. ATP + 5'-Phosphoribosyl-N-formylglycinamide + L-Glutamine + H2O <=> ADP + Orthophosphate + 2-(Formamido)-N1-(5'-phosphoribosyl)acetamidine + L-Glutamate (R04463, EC 6.3.5.3). Catalysed by phosphoribosylformylglycinamidine synthase: ACET3X_003062 (96083384).
5. 2-(Formamido)-N1-(5'-phosphoribosyl)acetamidine => Aminoimidazole ribotide. ATP + 2-(Formamido)-N1-(5'-phosphoribosyl)acetamidine <=> ADP + Orthophosphate + Aminoimidazole ribotide (R04208, EC 6.3.3.1). Catalysed by phosphoribosylamine--glycine ligase / phosphoribosylformylglycinamidine cyclo-ligase: ACET3X_008484.
6. Aminoimidazole ribotide => 5-Carboxyamino-1-(5-phospho-D-ribosyl)imidazole. Reaction R07404. No gene is listed for this step.
7. 5-Carboxyamino-1-(5-phospho-D-ribosyl)imidazole <=> 1-(5-Phospho-D-ribosyl)-5-amino-4-imidazolecarboxylate. Reaction R07405. No gene is listed for this step.
* Alternative to steps 6-7: Aminoimidazole ribotide <=> 1-(5-Phospho-D-ribosyl)-5-amino-4-imidazolecarboxylate. 1-(5-Phospho-D-ribosyl)-5-amino-4-imidazolecarboxylate <=> Aminoimidazole ribotide + CO2 (R04209, EC 4.1.1.21). Catalysed by phosphoribosylaminoimidazole carboxylase: ACET3X_003212 (96083534).
8. 1-(5-Phospho-D-ribosyl)-5-amino-4-imidazolecarboxylate <=> 1-(5'-Phosphoribosyl)-5-amino-4-(N-succinocarboxamide)-imidazole. ATP + 1-(5-Phospho-D-ribosyl)-5-amino-4-imidazolecarboxylate + L-Aspartate <=> ADP + Orthophosphate + 1-(5'-Phosphoribosyl)-5-amino-4-(N-succinocarboxamide)-imidazole (R04591, EC 6.3.2.6). Catalysed by phosphoribosylaminoimidazole-succinocarboxamide synthase: ACET3X_005488 (96085810).
9. 1-(5'-Phosphoribosyl)-5-amino-4-(N-succinocarboxamide)-imidazole <=> 1-(5'-Phosphoribosyl)-5-amino-4-imidazolecarboxamide. 1-(5'-Phosphoribosyl)-5-amino-4-(N-succinocarboxamide)-imidazole <=> Fumarate + 1-(5'-Phosphoribosyl)-5-amino-4-imidazolecarboxamide (R04559, EC 4.3.2.2). Catalysed by adenylosuccinate lyase: ACET3X_001924 (96082246).
10. 1-(5'-Phosphoribosyl)-5-amino-4-imidazolecarboxamide => 1-(5'-Phosphoribosyl)-5-formamido-4-imidazolecarboxamide. 10-Formyltetrahydrofolate + 1-(5'-Phosphoribosyl)-5-amino-4-imidazolecarboxamide <=> Tetrahydrofolate + 1-(5'-Phosphoribosyl)-5-formamido-4-imidazolecarboxamide (R04560, EC 2.1.2.3). Catalysed by phosphoribosylaminoimidazolecarboxamide formyltransferase / IMP cyclohydrolase: ACET3X_006092 (96086414).
11. 1-(5'-Phosphoribosyl)-5-formamido-4-imidazolecarboxamide <=> IMP. IMP + H2O <=> 1-(5'-Phosphoribosyl)-5-formamido-4-imidazolecarboxamide (R01127, EC 3.5.4.10). Catalysed by phosphoribosylaminoimidazolecarboxamide formyltransferase / IMP cyclohydrolase: ACET3X_006092.

Purine degradation, xanthine => urea (module M00546, partly present)
1. Xanthine => Urate. Reaction R02103 (ACET3X_007050, ACET3X_008854), as in step 7 of module M00958. Alternatively: Reaction R02107 (ACET3X_007050, ACET3X_008854), as in step 7 of module M00958.
2. Urate => 5-Hydroxyisourate. Urate + Oxygen + H2O <=> 5-Hydroxyisourate + Hydrogen peroxide (R02106, EC 1.7.3.3). Catalysed by urate oxidase: ACET3X_000807 (96081129).
3. 5-Hydroxyisourate => 5-Hydroxy-2-oxo-4-ureido-2,5-dihydro-1H-imidazole-5-carboxylate. Reaction R06601. No gene is listed for this step.
4. 5-Hydroxy-2-oxo-4-ureido-2,5-dihydro-1H-imidazole-5-carboxylate => (S)-Allantoin. Reaction R06604. No gene is listed for this step.
5. (S)-Allantoin <=> Allantoate. (S)-Allantoin + H2O <=> Allantoate (R02425, EC 3.5.2.5). Catalysed by allantoinase: ACET3X_003621 (96083943).
6. Allantoate <=> Urea. Allantoate + H2O <=> (S)-Ureidoglycolate + Urea (R02422, EC 3.5.3.4). Catalysed by allantoicase: ACET3X_007795 (96088117).

Adenine ribonucleotide biosynthesis, IMP => ADP,ATP (module M00049, partly present)
1. IMP => N6-(1,2-Dicarboxyethyl)-AMP. Reaction R01135. No gene is listed for this step.
2. N6-(1,2-Dicarboxyethyl)-AMP => AMP. N6-(1,2-Dicarboxyethyl)-AMP <=> Fumarate + AMP (R01083, EC 4.3.2.2). Catalysed by adenylosuccinate lyase: ACET3X_001924.
3. AMP <=> ADP. ATP + AMP <=> 2 ADP (R00127, EC 2.7.4.3). Catalysed by adenylate kinase: ACET3X_005163 (96085485), ACET3X_006096 (96086418); adenylate kinase: ACET3X_008615 (96088937). Alternatively: Nucleoside triphosphate + AMP <=> NDP + ADP (R00333, EC 2.7.4.10). Catalysed by nucleoside-triphosphate--adenylate kinase: ACET3X_006408 (96086730).
4. ADP <=> ATP. ATP + NDP <=> ADP + Nucleoside triphosphate (R00331, EC 2.7.4.6). Catalysed by nucleoside-diphosphate kinase: ACET3X_003164.

Further reactions
* D-Ribose 5-phosphate => 5-Phospho-alpha-D-ribose 1-diphosphate. ATP + D-Ribose 5-phosphate <=> AMP + 5-Phospho-alpha-D-ribose 1-diphosphate (R01049, EC 2.7.6.1). Catalysed by ribose-phosphate pyrophosphokinase: ACET3X_005769 (96086091), ACET3X_009058 (96089380), ACET3X_009383 (96089705).
* 1-(5'-Phosphoribosyl)-5-amino-4-imidazolecarboxamide <=> 5-Amino-4-imidazolecarboxyamide. 1-(5'-Phosphoribosyl)-5-amino-4-imidazolecarboxamide + Diphosphate <=> 5-Amino-4-imidazolecarboxyamide + 5-Phospho-alpha-D-ribose 1-diphosphate (R04378, EC 2.4.2.7). Catalysed by adenine phosphoribosyltransferase: ACET3X_002278 (96082600).
* Adenine => Hypoxanthine. Adenine + H2O <=> Hypoxanthine + Ammonia (R01244, EC 3.5.4.2). Catalysed by adenine deaminase: ACET3X_008307 (96088629).
* Adenine <=> Deoxyadenosine. Deoxyadenosine + Orthophosphate <=> Adenine + 2-Deoxy-D-ribose 1-phosphate (R02557, EC 2.4.2.1). Catalysed by purine-nucleoside phosphorylase: ACET3X_008469.
* dAMP <=> dADP. ATP + dAMP <=> ADP + dADP (R01547, EC 2.7.4.3). Catalysed by adenylate kinase: ACET3X_005163, ACET3X_006096; adenylate kinase: ACET3X_008615.
* dAMP <=> Deoxyadenosine. dAMP + H2O <=> Deoxyadenosine + Orthophosphate (R02088, EC 3.1.3.5, 3.1.3.89). Catalysed by 5'/3'-nucleotidase: ACET3X_002593; 5'-deoxynucleotidase: ACET3X_000413 (96080735).
* Deoxyadenosine => Deoxyinosine. Deoxyadenosine + H2O <=> Deoxyinosine + Ammonia (R02556, EC 3.5.4.4). Catalysed by adenosine deaminase: ACET3X_001466; adenosine deaminase CECR1: ACET3X_004502, ACET3X_007073.
* Deoxyinosine <=> Hypoxanthine. Deoxyinosine + Orthophosphate <=> Hypoxanthine + 2-Deoxy-D-ribose 1-phosphate (R02748, EC 2.4.2.1). Catalysed by purine-nucleoside phosphorylase: ACET3X_008469.
* Adenine => 8-Hydroxyadenine. Adenine + NAD+ + H2O <=> 8-Hydroxyadenine + NADH + H+ (R12987, EC 1.17.1.4). Catalysed by xanthine dehydrogenase/oxidase: ACET3X_007050, ACET3X_008854.
* 8-Hydroxyadenine => 2,8-Dihydroxyadenine. 8-Hydroxyadenine + NAD+ + H2O <=> 2,8-Dihydroxyadenine + NADH + H+ (R12988, EC 1.17.1.4). Catalysed by xanthine dehydrogenase/oxidase: ACET3X_007050, ACET3X_008854.
* 8-Hydroxyadenine => 2,8-Dihydroxyadenine. 8-Hydroxyadenine + H2O + Oxygen <=> 2,8-Dihydroxyadenine + Hydrogen peroxide (R12990, EC 1.17.3.2). Catalysed by xanthine dehydrogenase/oxidase: ACET3X_007050, ACET3X_008854.
* Adenine => 8-Hydroxyadenine. Adenine + H2O + Oxygen <=> 8-Hydroxyadenine + Hydrogen peroxide (R12989, EC 1.17.3.2). Catalysed by xanthine dehydrogenase/oxidase: ACET3X_007050, ACET3X_008854.
* AMP <=> Adenine. AMP + Diphosphate <=> Adenine + 5-Phospho-alpha-D-ribose 1-diphosphate (R00190, EC 2.4.2.7). Catalysed by adenine phosphoribosyltransferase: ACET3X_002278.
* Adenosine <=> AMP. ATP + Adenosine <=> ADP + AMP (R00185, EC 2.7.1.20). Catalysed by adenosine kinase: ACET3X_001359 (96081681).
* Adenosine <=> Adenine. Adenosine + Orthophosphate <=> Adenine + alpha-D-Ribose 1-phosphate (R01561, EC 2.4.2.1). Catalysed by purine-nucleoside phosphorylase: ACET3X_008469.
* Xanthosine 5'-phosphate => Xanthosine. Xanthosine 5'-phosphate + H2O <=> Xanthosine + Orthophosphate (R02719, EC 3.1.3.5). Catalysed by 5'/3'-nucleotidase: ACET3X_002593.
* Xanthosine <=> Xanthine. Xanthosine + Orthophosphate <=> Xanthine + alpha-D-Ribose 1-phosphate (R02297, EC 2.4.2.1). Catalysed by purine-nucleoside phosphorylase: ACET3X_008469.
* (S)-Ureidoglycolate <=> Urea + Glyoxylate. (S)-Ureidoglycolate <=> Glyoxylate + Urea (R00776, EC 4.3.2.3). Catalysed by ureidoglycolate lyase: ACET3X_000682 (96081004).
* Urea => HCO3- + Ammonia. Urea + 2 H2O <=> HCO3- + 2 Ammonia (R13420, EC 3.5.1.5). Catalysed by urease: ACET3X_006980 (96087302).
* ATP => 3',5'-Cyclic AMP. ATP <=> 3',5'-Cyclic AMP + Diphosphate (R00089, EC 4.6.1.1). Catalysed by adenylate cyclase: ACET3X_007472 (96087794).
* dGTP => dGMP. dGTP + H2O <=> dGMP + Diphosphate (R01855, EC 3.6.1.-). Catalysed by XTP/dITP diphosphohydrolase: ACET3X_008614 (96088936).
* dGMP <=> Deoxyguanosine. dGMP + H2O <=> Deoxyguanosine + Orthophosphate (R01968, EC 3.1.3.5, 3.1.3.89). Catalysed by 5'/3'-nucleotidase: ACET3X_002593; 5'-deoxynucleotidase: ACET3X_000413.
* dGMP <=> dGDP. ATP + dGMP <=> ADP + dGDP (R02090, EC 2.7.4.8). Catalysed by guanylate kinase: ACET3X_003885.
* N6-Succino-2-amino-2'-deoxyadenylate => dZMP. N6-Succino-2-amino-2'-deoxyadenylate <=> dZMP + Fumarate (R12851, EC 4.3.2.2). Catalysed by adenylosuccinate lyase: ACET3X_001924.
* dZMP => dZDP. dZMP + ATP <=> dZDP + ADP (R12852, EC 2.7.4.8). Catalysed by guanylate kinase: ACET3X_003885.
* dZDP => dZTP. dZDP + ATP <=> dZTP + ADP (R12853, EC 2.7.4.6). Catalysed by nucleoside-diphosphate kinase: ACET3X_003164.
* Deoxyguanosine <=> Guanine. Deoxyguanosine + Orthophosphate <=> Guanine + 2-Deoxy-D-ribose 1-phosphate (R01969, EC 2.4.2.1). Catalysed by purine-nucleoside phosphorylase: ACET3X_008469.
* Guanosine 3'-diphosphate 5'-triphosphate <=> Guanosine 3',5'-bis(diphosphate). Guanosine 3'-diphosphate 5'-triphosphate + H2O <=> Guanosine 3',5'-bis(diphosphate) + Orthophosphate (R03409, EC 3.6.1.11). Catalysed by exopolyphosphatase: ACET3X_003252 (96083574), ACET3X_006487 (96086809).
* GTP => 3',5'-Cyclic GMP. GTP <=> 3',5'-Cyclic GMP + Diphosphate (R00434, EC 4.6.1.1). Catalysed by adenylate cyclase: ACET3X_007472.
* P1,P3-Bis(5'-adenosyl) triphosphate => ADP. P1,P3-Bis(5'-adenosyl) triphosphate + H2O <=> ADP + AMP (R00187, EC 3.6.1.29). Catalysed by bis(5'-adenosyl)-triphosphatase: ACET3X_001016 (96081338).
* IDP <=> ITP. ATP + IDP <=> ADP + ITP (R00722, EC 2.7.4.6). Catalysed by nucleoside-diphosphate kinase: ACET3X_003164.
* ITP => IMP. ITP + H2O <=> IMP + Diphosphate (R00720, EC 3.6.1.66). Catalysed by XTP/dITP diphosphohydrolase: ACET3X_008614.
* ADP-ribose => D-Ribose 5-phosphate. ADP-ribose + H2O <=> AMP + D-Ribose 5-phosphate (R01054, EC 3.6.1.13, 3.6.1.-). Catalysed by ADP-ribose diphosphatase: ACET3X_005103 (96085425), ACET3X_005963 (96086285), ACET3X_009217 (96089539).
* ADP-ribose => alpha-D-Ribose 1-phosphate. ADP-ribose + H2O <=> alpha-D-Ribose 1-phosphate + AMP (R01885, EC 3.6.1.21). Catalysed by ADP-sugar diphosphatase: ACET3X_003877 (96084199), ACET3X_005175 (96085497).
* alpha-D-Ribose 1-phosphate <=> D-Ribose 5-phosphate (R01057, EC 5.4.2.2). Catalysed by phosphoglucomutase: ACET3X_000021 (96080343), ACET3X_007386 (96087708).
* XTP => Xanthosine 5'-phosphate. XTP + H2O <=> Xanthosine 5'-phosphate + Diphosphate (R02720, EC 3.6.1.66). Catalysed by XTP/dITP diphosphohydrolase: ACET3X_008614.
* dIDP <=> dITP. ATP + dIDP <=> ADP + dITP (R03530, EC 2.7.4.6). Catalysed by nucleoside-diphosphate kinase: ACET3X_003164.
* dITP => 2'-Deoxyinosine 5'-phosphate. dITP + H2O <=> 2'-Deoxyinosine 5'-phosphate + Diphosphate (R03531, EC 3.6.1.66). Catalysed by XTP/dITP diphosphohydrolase: ACET3X_008614.
* 3'-AMP => Adenosine. 3'-AMP + H2O <=> Adenosine + Orthophosphate (R01562, EC 3.1.3.6). Catalysed by 5'/3'-nucleotidase: ACET3X_002593.
* Guanosine 3'-phosphate => Guanosine. Guanosine 3'-phosphate + H2O <=> Guanosine + Orthophosphate (R02148, EC 3.1.3.6). Catalysed by 5'/3'-nucleotidase: ACET3X_002593.
* Sulfate => Adenylyl sulfate. ATP + Sulfate <=> Diphosphate + Adenylyl sulfate (R00529, EC 2.7.7.4). Catalysed by sulfate adenylyltransferase: ACET3X_005553 (96085875).
* Adenylyl sulfate => 3'-Phosphoadenylyl sulfate. ATP + Adenylyl sulfate <=> ADP + 3'-Phosphoadenylyl sulfate (R00509, EC 2.7.1.25). Catalysed by adenylylsulfate kinase: ACET3X_009790 (96090112).

Modules complete in this genome
* Guanine ribonucleotide biosynthesis, IMP => GDP,GTP (M00050)
* Deoxyribonucleotide biosynthesis, ADP/GDP/CDP/UDP => dATP/dGTP/dCTP/dUTP (M00053)
* PRPP biosynthesis, ribose-5P => PRPP (M00005)
* Guanine ribonucleotide degradation, GMP => Urate (M00959)
* Adenine ribonucleotide degradation, AMP => Urate (M00958)
